# Carbon fixation in photosynthetic organisms - Colwellia sp. PAMC 21821
KEGG pathway colw00710
Organism: Colwellia sp. PAMC 21821 (Prokaryotes > Bacteria > other Gammaproteobacteria > Colwellia)
Projected from a reference pathway through KEGG orthologs, so not all of it need apply to this organism.
Class: Metabolism > Energy metabolism

## CAM (Crassulacean acid metabolism), dark (module M00168, complete in this genome)
Step 1: Phosphoenolpyruvate + CO2 => Oxaloacetate. Orthophosphate + Oxaloacetate <=> H2O + Phosphoenolpyruvate + CO2 (R00345, EC 4.1.1.31). Catalysed by phosphoenolpyruvate carboxylase: A3Q33_01995.
Step 2: Oxaloacetate => (S)-Malate. (S)-Malate + NAD+ <=> Oxaloacetate + NADH + H+ (R00342, EC 1.1.1.37). Catalysed by malate dehydrogenase: A3Q33_06015.

## Reductive pentose phosphate cycle (Calvin cycle) (module M00165, partly present)
Step 1: CO2 + D-Ribulose 1,5-bisphosphate => 3-Phospho-D-glycerate. Reaction R00024. No gene is listed for this step.
Step 2: 3-Phospho-D-glycerate => 3-Phospho-D-glyceroyl phosphate. ATP + 3-Phospho-D-glycerate <=> ADP + 3-Phospho-D-glyceroyl phosphate (R01512, EC 2.7.2.3). Catalysed by phosphoglycerate kinase: A3Q33_04680.
Step 3: 3-Phospho-D-glyceroyl phosphate => D-Glyceraldehyde 3-phosphate. D-Glyceraldehyde 3-phosphate + Orthophosphate + NAD+ <=> 3-Phospho-D-glyceroyl phosphate + NADH + H+ (R01061, EC 1.2.1.12). Catalysed by glyceraldehyde 3-phosphate dehydrogenase (phosphorylating): A3Q33_16785, A3Q33_16795.
Step 4: D-Glyceraldehyde 3-phosphate <=> Glycerone phosphate (R01015, EC 5.3.1.1). Catalysed by triosephosphate isomerase (TIM): A3Q33_00585.
Step 5: D-Glyceraldehyde 3-phosphate + Glycerone phosphate => D-Fructose 1,6-bisphosphate. D-Fructose 1,6-bisphosphate <=> Glycerone phosphate + D-Glyceraldehyde 3-phosphate (R01068, EC 4.1.2.13). Catalysed by fructose-bisphosphate aldolase, class II: A3Q33_04685, A3Q33_18130, A3Q33_15025.
Step 6: D-Fructose 1,6-bisphosphate => D-Fructose 6-phosphate. D-Fructose 1,6-bisphosphate + H2O <=> D-Fructose 6-phosphate + Orthophosphate (R00762, EC 3.1.3.11). Catalysed by fructose-1,6-bisphosphatase I: A3Q33_11060; fructose-1,6-bisphosphatase III: A3Q33_15030.
Step 7: D-Fructose 6-phosphate + D-Glyceraldehyde 3-phosphate <=> D-Erythrose 4-phosphate + D-Xylulose 5-phosphate (R01067, EC 2.2.1.1). Catalysed by transketolase: A3Q33_04670, A3Q33_17450.
Step 8: D-Erythrose 4-phosphate + Glycerone phosphate => Sedoheptulose 1,7-bisphosphate. Sedoheptulose 1,7-bisphosphate <=> Glycerone phosphate + D-Erythrose 4-phosphate (R01829, EC 4.1.2.13). Catalysed by fructose-bisphosphate aldolase, class II: A3Q33_04685, A3Q33_18130, A3Q33_15025.
Step 9: From the product of step 7: D-Erythrose 4-phosphate + D-Fructose 6-phosphate => Sedoheptulose 7-phosphate + D-Glyceraldehyde 3-phosphate. Sedoheptulose 7-phosphate + D-Glyceraldehyde 3-phosphate <=> D-Erythrose 4-phosphate + D-Fructose 6-phosphate (R08575, EC 2.2.1.2). Catalysed by transaldolase: A3Q33_03375, A3Q33_17455.
Step 10: From the product of step 8: Sedoheptulose 1,7-bisphosphate => Sedoheptulose 7-phosphate. Reaction R01845. No gene is listed for this step.
Step 11: Sedoheptulose 7-phosphate + D-Glyceraldehyde 3-phosphate <=> D-Ribose 5-phosphate + D-Xylulose 5-phosphate (R01641, EC 2.2.1.1). Catalysed by transketolase: A3Q33_04670, A3Q33_17450.
Step 12: D-Ribose 5-phosphate <=> D-Ribulose 5-phosphate (R01056, EC 5.3.1.6). Catalysed by ribose 5-phosphate isomerase A: A3Q33_04330.
Step 13: From the product of step 11: D-Xylulose 5-phosphate => D-Ribulose 5-phosphate. D-Ribulose 5-phosphate <=> D-Xylulose 5-phosphate (R01529, EC 5.1.3.1). Catalysed by ribulose-phosphate 3-epimerase: A3Q33_10025.
Step 14: D-Ribulose 5-phosphate => D-Ribulose 1,5-bisphosphate. ATP + D-Ribulose 5-phosphate <=> ADP + D-Ribulose 1,5-bisphosphate (R01523, EC 2.7.1.19). Catalysed by phosphoribulokinase: A3Q33_09515.

## Further reactions
Oxaloacetate => Phosphoenolpyruvate. ATP + Oxaloacetate <=> ADP + Phosphoenolpyruvate + CO2 (R00341, EC 4.1.1.49). Catalysed by phosphoenolpyruvate carboxykinase (ATP): A3Q33_07380.
(S)-Malate <=> Pyruvate + CO2. (S)-Malate + NADP+ <=> Pyruvate + CO2 + NADPH + H+ (R00216, EC 1.1.1.40). Catalysed by malate dehydrogenase (oxaloacetate-decarboxylating)(NADP+): A3Q33_09980, A3Q33_16400.

## Modules complete in this genome
CAM (Crassulacean acid metabolism), dark (M00168)
